Exchange and demand reactions in Diaphorobacter polyhydroxybutyrativorans SL 205
Subsystem of EMBL GEMs Diaphorobacter polyhydroxybutyrativorans SL 205, a genome-scale metabolic model of Diaphorobacter polyhydroxybutyrativorans SL 205. It holds 145 reactions.

Boundary reactions, extracellular space, both ways: D-Glucose; H2O; 2',3'-Cyclic AMP; 2',3'-Cyclic CMP; 2',3'-Cyclic GMP; 2',3'-Cyclic UMP; 2-Dehydro-D-gluconate; H+; 2-Phosphoglycolate; L-Leucine; 3'-AMP; 3'-cmp; 3'-GMP; 3-Methylbutanoic acid; 3'-UMP; 4-Hydroxybenzaldehyde; L-Alanine; Chloride; 5-Methylthio-D-ribose; Acetaldehyde; Acetate; Phosphate; Adenosine; Ammonium; L-Malate; D-Alanyl-D-alanine; L-Glutamine; L-Serine; L-Threonine; Fe3+; L-Lysine; L-Aspartate; Arsenite; Arsenate; Potassium; L-Proline; Methanol; Butanol; Butyrate (n-C4:0); Benzoate; Calcium; 1,5-Diaminopentane; Catechol; Citrate; Magnesium; Mn2+; Co2+; Zinc; Succinate; Formate; Cold adapted KDO(2)-lipid (A); Oxalate; CO2; L-Carnitine; Crotonobetaine; Cu2+; Cu+; O2; L-Glutamate; Cytidine; Decanoate (n-C10:0); D-Lactate; Phosphoethanolamine KDO(2)-lipid (A); Ethanolamine; Ethanol; H2; Fe2+; Enterochelin; Fe-enterobactin; Folate; D-Fructose; Fumarate; Sn-Glycero-3-phosphocholine; Sn-Glycero-3-phosphoethanolamine; Sn-Glycero-3-phospho-1-inositol; Glycerophosphoserine; Reduced glutathione; D-Glucarate; D-Glucuronate; Glycerol 3-phosphate; Glycine betaine; Glycerol 2-phosphate; Glycolate; Glycerol; Guanosine; Oxidized glutathione; Hydrogen peroxide; Guanine; Hydrogen sulfide; L-Histidine; 4-Hydroxyphenylacetate; Hypoxanthine; Hexanoate (n-C6:0); Taurine; Isobutyrate; L-Isoleucine; Myo-Inositol; KDO(2)-lipid IV(A); L-Lactate; D-Malate; Maltoheptaose; D-Mannose 1-phosphate; L-Methionine; Molybdate; Nitrous oxide; Nitrite; Nitrate; Nitric oxide; Uridine; Oxaloacetate; Undecaprenyl diphosphate galactose-rhamnose-mannose-abequose-acetyl; Octanoate (n-C8:0); Orotate; Phenylacetic acid; (R)-Pantothenate; Propionate (n-C3:0); 1-Propanol; L-Prolinylglycine; Pyridoxine; Pyruvate; Sulfate; Urate; L-Valine; Spermidine; Urea; D-Ribose; Shikimate; Sulfite; Sulfur; L-tartrate; Toluene; Trehalose; Thiosulfate; Uracil; Vanillin; Vanillate; Xanthine; Xanthosine.

Boundary reactions, cytosol, leaves the system: 2-Octaprenyl-6-hydroxyphenol; 4-Hydroxy-benzyl alcohol; 5'-deoxyribose; Bis-molybdopterin guanine dinucleotide; Heme O; Lipoate (protein bound); Siroheme.